KBase model GCF_001078055.1: Galactose metabolism
Organism: Rufibacter radiotolerans
5 reactions and 9 genes.
The model file names no subsystems; reactions are grouped by the subsystem or pathway that their identifiers have in BiGG, VMH, KEGG or MetaCyc, so a group may be only a fragment of its pathway.

reaction | equation | compartment | EC | gene rule | PMID
rxn02314_c0: ATP:D-tagatose-6-phosphate 1-phosphotransferase | ATP + D-Tagatose 6-phosphate ⇌ ADP + H+ + D-Tagatose 1,6-biphosphate | cytosol | 2.7.1.11, 2.7.1.144, 2.7.1.56 | TH63_RS18695 or TH63_RS09845 | -
rxn00214_c0: UDPglucose 4-epimerase | UDP-glucose ⇌ UDP-galactose | cytosol | 5.1.3.2 | TH63_RS16870 and TH63_RS16860 and TH63_RS02820 | -
rxn00358_c0: UDP-D-galactopyranose furanomutase | UDP-galactose ⇌ UDP-D-galacto-1,4-furanose | cytosol | 5.4.99.9 | TH63_RS01315 and TH63_RS01320 | -
rxn00355_c0: UTP:alpha-D-galactose-1-phosphate uridylyltransferase | UTP + D-Galactose 1-phosphate ⇌ PPi + UDP-galactose | cytosol | 2.7.7.10 | TH63_RS15610 | -
rxn00808_c0: ATP:D-galactose 1-phosphotransferase | ATP + Galactose ⇌ ADP + H+ + D-Galactose 1-phosphate | cytosol | 2.7.1.6 | TH63_RS15605 | -